D-alanine biosynthesis in Paenisporosarcina antarctica

Class: Amino-acid biosynthesis. Proteins placed by automatic annotation (unreviewed entries).

Sub-pathway: D-alanine from L-alanine
Step 1 of 1: alanine racemase (EC 5.1.1.1). Genes: alr (E2636_02185, A0A4P6ZV90)
  L-alanine = D-alanine [RHEA:20249]
